Organism: Photobacterium damselae subsp. damselae CIP 102761. Proteins placed by automatic annotation (unreviewed entries).

Sub-pathway: N(2)-acetyl-L-ornithine from L-glutamate
Step 1 of 4: amino-acid N-acetyltransferase (EC 2.3.1.1). Genes: argA (VDA_001338, D0YW56)
  L-glutamate + acetyl-CoA = N-acetyl-L-glutamate + CoA + H(+) [RHEA:24292]
Step 2 of 4: acetylglutamate kinase (EC 2.7.2.8). Genes: argB (VDA_003397, D0Z1I3)
  N-acetyl-L-glutamate + ATP = N-acetyl-L-glutamyl 5-phosphate + ADP [RHEA:14629]
Step 3 of 4: N-acetyl-gamma-glutamyl-phosphate reductase (EC 1.2.1.38). Genes: argC (VDA_003396, D0Z1I2)
  N-acetyl-L-glutamate 5-semialdehyde + phosphate + NADP(+) = N-acetyl-L-glutamyl 5-phosphate + NADPH + H(+) [RHEA:21588]
Step 4 of 4: acetylornithine transaminase (EC 2.6.1.11). Genes: argD (VDA_003418, D0Z1K4)
  N(2)-acetyl-L-ornithine + 2-oxoglutarate = N-acetyl-L-glutamate 5-semialdehyde + L-glutamate [RHEA:18049]

Sub-pathway: carbamoyl phosphate from bicarbonate
Step 1 of 1: carbamoyl-phosphate synthase (glutamine-hydrolyzing) (EC 6.3.5.5). Genes: carA (VDA_002846, D0YZY3)
  hydrogencarbonate + L-glutamine + 2 ATP + H2O = carbamoyl phosphate + L-glutamate + 2 ADP + phosphate + 2 H(+) [RHEA:18633]
  L-glutamine + H2O = L-glutamate + NH4(+) [RHEA:15889]
Step 1 of 1: carbamoyl-phosphate synthase (glutamine-hydrolyzing) (EC 6.3.5.5); carbamoyl-phosphate synthase (ammonia) (EC 6.3.4.16). Genes: carB (VDA_002845, D0YZY2)
  hydrogencarbonate + L-glutamine + 2 ATP + H2O = carbamoyl phosphate + L-glutamate + 2 ADP + phosphate + 2 H(+) [RHEA:18633]
  hydrogencarbonate + NH4(+) + 2 ATP = carbamoyl phosphate + 2 ADP + phosphate + 2 H(+) [RHEA:18029]

Sub-pathway: L-arginine from L-ornithine and carbamoyl phosphate
Step 2 of 3: argininosuccinate synthase (EC 6.3.4.5). Genes: argG (VDA_003398, D0Z1I4)
  L-citrulline + L-aspartate + ATP = 2-(N(omega)-L-arginino)succinate + AMP + diphosphate + H(+) [RHEA:10932]
Step 3 of 3: argininosuccinate lyase (EC 4.3.2.1). Genes: argH (VDA_003399, D0Z1I5)
  2-(N(omega)-L-arginino)succinate = fumarate + L-arginine [RHEA:24020]

Not placed at a step:
Other members. Genes: argR (VDA_002987, D0Z0C4)

Pathway: L-arginine biosynthesis (amino-acid biosynthesis) in Photobacterium damselae subsp. damselae CIP 102761.
